L-tryptophan biosynthesis in Gordonia mangrovi

Class: Amino-acid biosynthesis. Proteins placed by automatic annotation (unreviewed entries).

Sub-pathway: L-tryptophan from chorismate
Step 1 of 5: anthranilate synthase (EC 4.1.3.27). Genes: trpE (GIY30_07435, A0A6L7GMT2)
  chorismate + L-glutamine = anthranilate + pyruvate + L-glutamate + H(+) [RHEA:21732]
Step 2 of 5: anthranilate phosphoribosyltransferase (EC 2.4.2.18). Genes: trpD (GIY30_06920, A0A6L7GMC8)
  N-(5-phospho-beta-D-ribosyl)anthranilate + diphosphate = 5-phospho-alpha-D-ribose 1-diphosphate + anthranilate [RHEA:11768]
Step 4 of 5: indole-3-glycerol-phosphate synthase (EC 4.1.1.48). Genes: trpC (GIY30_07445, A0A6L7GRN1)
  1-(2-carboxyphenylamino)-1-deoxy-D-ribulose 5-phosphate + H(+) = (1S,2R)-1-C-(indol-3-yl)glycerol 3-phosphate + CO2 + H2O [RHEA:23476]
Step 5 of 5: tryptophan synthase (EC 4.2.1.20). Genes: trpB (GIY30_07450, A0A6L7GMM9), trpA (GIY30_07455, A0A6L7GMQ0), GIY30_23585 (A0A6L7GWL5)
  (1S,2R)-1-C-(indol-3-yl)glycerol 3-phosphate + L-serine = D-glyceraldehyde 3-phosphate + L-tryptophan + H2O [RHEA:10532]
